EMBL GEMs Tsukamurella pseudospumae JCM 13375: PHAs Metabolism
Organism: Tsukamurella pseudospumae JCM 13375
16 reactions and 3 genes.
The model file names no subsystems; reactions are grouped by the subsystem or pathway that their identifiers have in BiGG, VMH, KEGG or MetaCyc, so a group may be only a fragment of its pathway.

1. 3 Hydroxyacyl ACPCoA Transacylase
   (R)-3-Hydroxydodecanoyl-[acyl-carrier protein] + CoA <-> Acyl carrier protein + (R)-3-Hydroxydodecanoyl-CoA  (cytosol)

2. PHAPC120
   (R)-3-Hydroxydodecanoyl-CoA + Medium-chain length Polyhydroxyalkanoate growing. -> CoA + C12:0-Medium-chain length Polyhydroxyalkanoate.  (cytosol)
   Genes: WP_068571373.1

3. DPHAPC120
   CoA + C12:0-Medium-chain length Polyhydroxyalkanoate. -> (R)-3-Hydroxydodecanoyl-CoA + Medium-chain length Polyhydroxyalkanoate growing.  (cytosol)
   Genes: WP_068744220.1

4. R  Hydroxyacyl CoANADP oxidoreductase
   3-Oxododecanoyl-CoA + H+ + NADPH <-> NADP+ + (R)-3-Hydroxydodecanoyl-CoA  (cytosol)
   Genes: WP_068572718.1

5. PHAPC100
   (R)-Hydroxydecanoyl-CoA + Medium-chain length Polyhydroxyalkanoate growing. -> CoA + C10:0-Medium-chain length Polyhydroxyalkanoate.  (cytosol)
   Genes: WP_068571373.1

6. DPHAPC100
   CoA + C10:0-Medium-chain length Polyhydroxyalkanoate. -> (R)-Hydroxydecanoyl-CoA + Medium-chain length Polyhydroxyalkanoate growing.  (cytosol)
   Genes: WP_068744220.1

7. PHAPC121
   (R)-Hydroxydodecanoyl-5-en-CoA + Medium-chain length Polyhydroxyalkanoate growing. -> CoA + C12:1-Medium-chain length Polyhydroxyalkanoate.  (cytosol)
   Genes: WP_068571373.1

8. DPHAPC121
   CoA + C12:1-Medium-chain length Polyhydroxyalkanoate. -> (R)-Hydroxydodecanoyl-5-en-CoA + Medium-chain length Polyhydroxyalkanoate growing.  (cytosol)
   Genes: WP_068744220.1

9. PHAPC140
   (R)-3-hydroxytetradecanoyl-coa + Medium-chain length Polyhydroxyalkanoate growing. -> CoA + C14:0-Medium-chain length Polyhydroxyalkanoate.  (cytosol)
   Genes: WP_068571373.1

10. DPHAPC140
   CoA + C14:0-Medium-chain length Polyhydroxyalkanoate. -> (R)-3-hydroxytetradecanoyl-coa + Medium-chain length Polyhydroxyalkanoate growing.  (cytosol)
   Genes: WP_068744220.1

11. PHAPC141
   (R)-3-hydroxy-cis-myristol-7-eoyl-CoA + Medium-chain length Polyhydroxyalkanoate growing. -> CoA + C14:1-Medium-chain length Polyhydroxyalkanoate.  (cytosol)
   Genes: WP_068571373.1

12. DPHAPC141
   CoA + C14:1-Medium-chain length Polyhydroxyalkanoate. -> (R)-3-hydroxy-cis-myristol-7-eoyl-CoA + Medium-chain length Polyhydroxyalkanoate growing.  (cytosol)
   Genes: WP_068744220.1

13. PHAPC60
   (R)-Hydroxyhexanoyl-CoA + Medium-chain length Polyhydroxyalkanoate growing. -> CoA + C6:0-Medium-chain length Polyhydroxyalkanoate  (cytosol)
   Genes: WP_068571373.1

14. DPHAPC60
   CoA + C6:0-Medium-chain length Polyhydroxyalkanoate -> (R)-Hydroxyhexanoyl-CoA + Medium-chain length Polyhydroxyalkanoate growing.  (cytosol)
   Genes: WP_068744220.1

15. PHAPC80
   (R)-Hydroxyoctanoyl-CoA + Medium-chain length Polyhydroxyalkanoate growing. -> CoA + C8:0-Medium-chain length Polyhydroxyalkanoate.  (cytosol)
   Genes: WP_068571373.1

16. DPHAPC80
   CoA + C8:0-Medium-chain length Polyhydroxyalkanoate. -> (R)-Hydroxyoctanoyl-CoA + Medium-chain length Polyhydroxyalkanoate growing.  (cytosol)
   Genes: WP_068744220.1